Pathway: Carotenoid biosynthesis - Diospyros lotus (date-plum)
KEGG pathway dlt00906
Organism: Diospyros lotus (date-plum) (Eukaryotes > Plants > Eudicots > Ebony family)
The steps and any description are KEGG's general ones. This genome's genes are matched to them by orthology.
Only part of this genome's gene assignments is listed here.
Class: Metabolism > Metabolism of terpenoids and polyketides

Lycopene biosynthesis, geranylgeranyl-PP => lycopene (module M00097, complete in this genome)
1. Geranylgeranyl diphosphate => Prephytoene diphosphate. 2 Geranylgeranyl diphosphate <=> Diphosphate + Prephytoene diphosphate (R02065, EC 2.5.1.32). Catalysed by 15-cis-phytoene synthase: 127804176.
2. Prephytoene diphosphate => 15-cis-Phytoene. Prephytoene diphosphate <=> Diphosphate + 15-cis-Phytoene (R04218, EC 2.5.1.32). Catalysed by 15-cis-phytoene synthase: 127804176.
3. 15-cis-Phytoene => 15,9'-dicis-Phytofluene. 15-cis-Phytoene + Plastoquinone <=> 15,9'-dicis-Phytofluene + Plastoquinol (R09653, EC 1.3.5.5). Catalysed by 15-cis-phytoene desaturase: 127790337.
4. 15,9'-dicis-Phytofluene => 9,15,9'-tricis-zeta-Carotene. 15,9'-dicis-Phytofluene + Plastoquinone <=> 9,15,9'-tricis-zeta-Carotene + Plastoquinol (R09654, EC 1.3.5.5). Catalysed by 15-cis-phytoene desaturase: 127790337.
5. 9,15,9'-tricis-zeta-Carotene <=> 9,9'-dicis-zeta-Carotene (R09655, EC 5.2.1.12). Catalysed by zeta-carotene isomerase: 127800686.
6. 9,9'-dicis-zeta-Carotene => 7,9,9'-tricis-Neurosporene. 9,9'-dicis-zeta-Carotene + Quinone <=> 7,9,9'-tricis-Neurosporene + Hydroquinone (R09656, EC 1.3.5.6). Catalysed by zeta-carotene desaturase: 127801158.
7. 7,9,9'-tricis-Neurosporene => 7,9,7',9'-tetracis-Lycopene. 7,9,9'-tricis-Neurosporene + Quinone <=> 7,9,7',9'-tetracis-Lycopene + Hydroquinone (R09658, EC 1.3.5.6). Catalysed by zeta-carotene desaturase: 127801158.
8. 7,9,7',9'-tetracis-Lycopene <=> Lycopene (R07512, EC 5.2.1.13). Catalysed by prolycopene isomerase: 127805968.
9. From the product of step 2: 15-cis-Phytoene => all-trans-Phytofluene. Reaction R09692.
10. all-trans-Phytofluene => all-trans-zeta-Carotene. all-trans-Phytofluene + Acceptor <=> all-trans-zeta-Carotene + Reduced acceptor (R04787, EC 1.3.5.5). Catalysed by 15-cis-phytoene desaturase: 127790337.
11. all-trans-zeta-Carotene => all-trans-Neurosporene. all-trans-zeta-Carotene + Reduced acceptor + Oxygen <=> all-trans-Neurosporene + 2 H2O + Acceptor (R04798, EC 1.3.5.6). Catalysed by zeta-carotene desaturase: 127801158.
12. all-trans-Neurosporene => Lycopene. all-trans-Neurosporene + Reduced acceptor + Oxygen <=> Lycopene + Acceptor + 2 H2O (R04800, EC 1.3.5.6). Catalysed by zeta-carotene desaturase: 127801158.

Lutein biosynthesis, plants, lycopene => lutein (module M01040, complete in this genome)
1. Lycopene <=> delta-Carotene (R06963, EC 5.5.1.18). Catalysed by lycopene epsilon-cyclase: 127806758.
2. delta-Carotene <=> alpha-Carotene (R06962, EC 5.5.1.19). Catalysed by lycopene beta-cyclase: 127788371.
3. alpha-Carotene => Zeinoxanthin. alpha-Carotene + 2 Reduced ferredoxin + H+ + Oxygen <=> Zeinoxanthin + 2 Oxidized ferredoxin + H2O (R07530, EC 1.14.15.24, 1.14.-.-). Catalysed by beta-carotene 3-hydroxylase: 127792675; beta-ring hydroxylase: 127786632.
4. Zeinoxanthin => Lutein. Zeinoxanthin + [Reduced NADPH---hemoprotein reductase] + Oxygen <=> Lutein + [Oxidized NADPH---hemoprotein reductase] + H2O (R07531, EC 1.14.14.158). Catalysed by carotenoid epsilon hydroxylase: 127789113.

Zeaxanthin biosynthesis, lycopene => beta-carotene => zeaxanthin (module M01045, complete in this genome)
1. Lycopene <=> gamma-Carotene (R05341, EC 5.5.1.19). Catalysed by lycopene beta-cyclase: 127788371.
2. gamma-Carotene <=> beta-Carotene (R03824, EC 5.5.1.19). Catalysed by lycopene beta-cyclase: 127788371.
3. beta-Carotene => beta-Cryptoxanthin. beta-Carotene + 2 Reduced ferredoxin + H+ + Oxygen <=> beta-Cryptoxanthin + 2 Oxidized ferredoxin + H2O (R07558, EC 1.14.15.24, 1.14.-.-). Catalysed by beta-carotene 3-hydroxylase: 127792675; beta-ring hydroxylase: 127786632.
4. beta-Cryptoxanthin => Zeaxanthin. beta-Cryptoxanthin + 2 Reduced ferredoxin + H+ + Oxygen <=> Zeaxanthin + 2 Oxidized ferredoxin + H2O (R07559, EC 1.14.15.24, 1.14.-.-). Catalysed by beta-carotene 3-hydroxylase: 127792675; beta-ring hydroxylase: 127786632.

Abscisic acid biosynthesis, plants, 9'-cis-neoxanthin/9-cis-violaxanthin => abscisic acid (module M00372, partly present)
1. 9'-cis-Neoxanthin => Xanthoxin. 9'-cis-Neoxanthin + Oxygen <=> Xanthoxin + C25-Allenic-apo-aldehyde (R06952, EC 1.13.11.51). Catalysed by 9-cis-epoxycarotenoid dioxygenase: 127792808.
2. New starting compound: 9-cis-Violaxanthin => Xanthoxin. 9-cis-Violaxanthin + Oxygen <=> Xanthoxin + C25-Epoxy-apo-aldehyde (R06953, EC 1.13.11.51). Catalysed by 9-cis-epoxycarotenoid dioxygenase: 127792808.
3. Xanthoxin => Abscisic aldehyde. Xanthoxin + NAD+ <=> Abscisic aldehyde + NADH + H+ (R06954, EC 1.1.1.288). Catalysed by xanthoxin dehydrogenase: 127794988.
4. Abscisic aldehyde => Abscisate. Reaction R06957.

Xanthophyll cycle (module M01046, partly present)
1. Violaxanthin => Antheraxanthin. Violaxanthin + Ascorbate <=> Antheraxanthin + Dehydroascorbate + H2O (R07178, EC 1.23.5.1). Catalysed by violaxanthin de-epoxidase: 127799405.
2. Antheraxanthin => Zeaxanthin. Antheraxanthin + Ascorbate <=> Zeaxanthin + Dehydroascorbate + H2O (R07179, EC 1.23.5.1). Catalysed by violaxanthin de-epoxidase: 127799405.
3. Zeaxanthin => Antheraxanthin. Reaction R06946.
4. Antheraxanthin => Violaxanthin. Reaction R06947.

Further reactions
- Canthaxanthin => Phoenicoxanthin. Canthaxanthin + 2 Reduced ferredoxin + H+ + Oxygen <=> Phoenicoxanthin + 2 Oxidized ferredoxin + H2O (R07568, EC 1.14.15.24). Catalysed by beta-carotene 3-hydroxylase: 127792675.
- Phoenicoxanthin => Astaxanthin. Phoenicoxanthin + 2 Reduced ferredoxin + H+ + Oxygen <=> Astaxanthin + 2 Oxidized ferredoxin + H2O (R07572, EC 1.14.15.24). Catalysed by beta-carotene 3-hydroxylase: 127792675.
- Prephytoene diphosphate => 15-cis-Phytoene. Prephytoene diphosphate <=> all-trans-Phytoene + Diphosphate (R07270, EC 2.5.1.32). Catalysed by 15-cis-phytoene synthase: 127804176.
- 15-cis-Phytoene => all-trans-Phytofluene. all-trans-Phytoene + Acceptor <=> all-trans-Phytofluene + Reduced acceptor (R04786, EC 1.3.5.5). Catalysed by 15-cis-phytoene desaturase: 127790337.
- all-trans-Neurosporene <=> beta-Zeacarotene (R04801, EC 5.5.1.19). Catalysed by lycopene beta-cyclase: 127788371.
- beta-Zeacarotene <=> 7,8-Dihydro-beta-carotene (R07856, EC 5.5.1.19). Catalysed by lycopene beta-cyclase: 127788371.
- delta-Carotene <=> epsilon-Carotene (R07840, EC 5.5.1.18). Catalysed by lycopene epsilon-cyclase: 127806758.
- alpha-Carotene => alpha-Cryptoxanthin. alpha-Carotene + [Reduced NADPH---hemoprotein reductase] + Oxygen <=> alpha-Cryptoxanthin + [Oxidized NADPH---hemoprotein reductase] + H2O (R07850, EC 1.14.14.158). Catalysed by carotenoid epsilon hydroxylase: 127789113.
- alpha-Cryptoxanthin => Lutein. alpha-Cryptoxanthin + 2 Reduced ferredoxin + H+ + Oxygen <=> Lutein + 2 Oxidized ferredoxin + H2O (R07851, EC 1.14.15.24). Catalysed by beta-carotene 3-hydroxylase: 127792675.
- beta-Carotene <=> 9-cis-beta-Carotene (R10282, EC 5.2.1.14). Catalysed by beta-carotene isomerase: 127786565.
- 9-cis-beta-Carotene => 9-cis-10'-Apo-beta-carotenal. 9-cis-beta-Carotene + Oxygen <=> 9-cis-10'-Apo-beta-carotenal + beta-Ionone (R10557, EC 1.13.11.68). Catalysed by 9-cis-beta-carotene 9',10'-cleaving dioxygenase: 127801257.
- 9-cis-10'-Apo-beta-carotenal => Carlactone. 9-cis-10'-Apo-beta-carotenal + 2 Oxygen <=> Carlactone + (2E,4E,6E)-7-Hydroxy-4-methylhepta-2,4,6-trienal (R10558, EC 1.13.11.69). Catalysed by carlactone synthase / all-trans-10'-apo-beta-carotenal 13,14-cleaving dioxygenase: 127813530.
- Carlactone <=> (11R)-Carlactonoic acid (R13560). Catalysed by carlactone C-19 oxidase: 127813020.
- (11R)-Carlactonoic acid => (11R)-Methyl carlactonoate. (11R)-Carlactonoic acid + S-Adenosyl-L-methionine <=> (11R)-Methyl carlactonoate + S-Adenosyl-L-homocysteine (R13561, EC 2.1.1.-). Catalysed by carlactonoate methyltransferase: 127804969.
- Echinenone => 3'-Hydroxyechinenone. Echinenone + 2 Reduced ferredoxin + H+ + Oxygen <=> 3'-Hydroxyechinenone + 2 Oxidized ferredoxin + H2O (R07561, EC 1.14.15.24). Catalysed by beta-carotene 3-hydroxylase: 127792675.
- 3'-Hydroxyechinenone => Adonixanthin. 3'-Hydroxyechinenone + 2 Reduced ferredoxin + H+ + Oxygen <=> Adonixanthin + 2 Oxidized ferredoxin + H2O (R07569, EC 1.14.15.24). Catalysed by beta-carotene 3-hydroxylase: 127792675.
- Echinenone => 3-Hydroxyechinenone. Echinenone + 2 Reduced ferredoxin + H+ + Oxygen <=> 3-Hydroxyechinenone + 2 Oxidized ferredoxin + H2O (R07562, EC 1.14.15.24). Catalysed by beta-carotene 3-hydroxylase: 127792675.
- 3-Hydroxyechinenone => Adonixanthin. 3-Hydroxyechinenone + 2 Reduced ferredoxin + H+ + Oxygen <=> Adonixanthin + 2 Oxidized ferredoxin + H2O (R07570, EC 1.14.15.24). Catalysed by beta-carotene 3-hydroxylase: 127792675.
- Violaxanthin <=> Capsorubin (R07320, EC 5.3.99.8). Catalysed by capsanthin/capsorubin synthase: 127797185.
- Antheraxanthin <=> Capsanthin (R07321, EC 5.3.99.8). Catalysed by capsanthin/capsorubin synthase: 127797185.

Modules complete in this genome
- Lycopene biosynthesis, geranylgeranyl-PP => lycopene (M00097)
- Lutein biosynthesis, plants, lycopene => lutein (M01040)
- Zeaxanthin biosynthesis, lycopene => beta-carotene => zeaxanthin (M01045)
